# Vancomycin resistance - Thermosipho melanesiensis
KEGG pathway tme01502
Organism: Thermosipho melanesiensis (Prokaryotes > Bacteria > Thermotogota > Thermosipho)
Derived from the reference map by orthology, which does not show that the pathway is active here.
Class: Human Diseases > Drug resistance: antimicrobial

## Genes
Tmel_0486: D-alanine--D-alanine ligase [K01921; EC 6.3.2.4]
Tmel_0081: D-alanine--D-alanine ligase [K01921; EC 6.3.2.4]
Tmel_1026: alanine racemase [K01775; EC 5.1.1.1]
Tmel_0488: Mur ligase, middle domain protein [K01929; EC 6.3.2.10]
Tmel_0665: phospho-N-acetylmuramoyl-pentapeptide-transferase [K01000; EC 2.7.8.13]
Tmel_0891: Undecaprenyldiphospho-muramoylpentapeptide beta-N-acetylglucosaminyltransferase [K02563; EC 2.4.1.227]
